EMBL GEMs Amphiplicatus metriothermophilus CGMCC 1 12710: Fatty Acid Degradation
Organism: Amphiplicatus metriothermophilus CGMCC 1 12710
3 reactions and 6 genes.
The model file names no subsystems; reactions are grouped by the subsystem or pathway that their identifiers have in BiGG, VMH, KEGG or MetaCyc, so a group may be only a fragment of its pathway.

1. Acyl-CoA dehydrogenase (butanoyl-CoA), EC 1.3.99.2
   Crotonoyl-CoA + H+ + NADH -> Butanoyl-CoA + NAD+  (cytosol)
   Genes: WP_089412999.1 or WP_089413036.1

2. Acyl-CoA dehydrogenase (hexanoyl-CoA), EC 1.3.1.44
   H+ + Trans-Hex-2-enoyl-CoA + NADH -> Hexanoyl-CoA (n-C6:0CoA) + NAD+  (cytosol)
   Genes: WP_089412999.1 or WP_089413036.1

3. Fatty acid  CoA ligase  tetradecanoate
   ATP + CoA + Tetradecanoate (n-C14:0) -> AMP + Diphosphate + Tetradecanoyl-CoA (n-C14:0CoA)  (cytosol)
   Genes: WP_089410923.1 or WP_089411181.1 or WP_089411626.1 or WP_089412967.1

Genes: WP_089412999.1, WP_089413036.1, WP_089410923.1, WP_089411181.1, WP_089411626.1, WP_089412967.1